Organism: Gossypium hirsutum
Source: MapMan bin assignment (PLAZA 5.0)

Genes assigned to this bin (2):
- Gohir.A10G024700
- Gohir.D10G025400

MapMan bin: DNA damage response > nucleotide excision repair (NER) > multi-functional TFIIh complex > core module > subunit TFB2
Identifier: 14.6.3.2.5
Parent bin: DNA damage response > nucleotide excision repair (NER) > multi-functional TFIIh complex > core module
